Chromatin organisation > chromatin structure > DNA wrapping
Cucumis sativus, MapMan bin assignment (MapMan store resource 536)

Identifier: 12.1.1
Parent bin: Chromatin organisation > chromatin structure
Child terms with annotated genes: Chromatin organisation > chromatin structure > DNA wrapping > histone (H2A) (10); Chromatin organisation > chromatin structure > DNA wrapping > histone (H2B) (7); Chromatin organisation > chromatin structure > DNA wrapping > histone (H3) (9); Chromatin organisation > chromatin structure > DNA wrapping > histone (H4) (7)

Chromatin organisation > chromatin structure > DNA wrapping > histone (H2A) (10):
csav3_2g006590, csav3_4g024740, csav3_2g013770, csav3_6g022220, csav3_1g033640, csav3_7g028400, csav3_3g022800, csav3_7g032770, csav3_7g028390, csav3_1g039370

Chromatin organisation > chromatin structure > DNA wrapping > histone (H2B) (7):
- csav3_1g014090
- csav3_1g014110
- csav3_1g014160
- csav3_1g014270
- csav3_3g035090
- csav3_6g017150
- csav3_6g040150

Chromatin organisation > chromatin structure > DNA wrapping > histone (H3) (9):
csav3_1g042610 csav3_2g029860 csav3_4g004660 csav3_4g024060 csav3_6g003690 csav3_7g031310 csav3_ung131020 csav3_ung152160 csav3_ung221510

Chromatin organisation > chromatin structure > DNA wrapping > histone (H4) (7):
csav3_1g012840, csav3_6g002190, csav3_6g017030, csav3_6g017040, csav3_6g017050, csav3_6g017110, csav3_6g017120
